UDP-N-acetyl-alpha-D-glucosamine biosynthesis in Paracidovorax cattleyae

Class: Nucleotide-sugar biosynthesis. Proteins placed by automatic annotation (unreviewed entries).

Sub-pathway: UDP-N-acetyl-alpha-D-glucosamine from N-acetyl-alpha-D-glucosamine 1-phosphate
Step 1 of 1: UDP-N-acetylglucosamine diphosphorylase (EC 2.7.7.23); glucosamine-1-phosphate N-acetyltransferase (EC 2.3.1.157). Genes: glmU (SAMN04489708_104227, A0A1H0N685)
  N-acetyl-alpha-D-glucosamine 1-phosphate + UTP + H(+) = UDP-N-acetyl-alpha-D-glucosamine + diphosphate [RHEA:13509]
  alpha-D-glucosamine 1-phosphate + acetyl-CoA = N-acetyl-alpha-D-glucosamine 1-phosphate + CoA + H(+) [RHEA:13725]
